L-phenylalanine degradation in Sphingomonas montanisoli

Class: Amino-acid degradation. Proteins placed by automatic annotation (unreviewed entries).

Sub-pathway: acetoacetate and fumarate from L-phenylalanine
Step 1 of 6: phenylalanine 4-monooxygenase (EC 1.14.16.1). Genes: FYJ91_03635 (A0A5D9CB99)
  (6R)-L-erythro-5,6,7,8-tetrahydrobiopterin + L-phenylalanine + O2 = (4aS,6R)-4a-hydroxy-L-erythro-5,6,7,8-tetrahydrobiopterin + L-tyrosine [RHEA:20273]
Step 4 of 6: homogentisate 1,2-dioxygenase (EC 1.13.11.5). Genes: hmgA (FYJ91_03645, A0A5D9CE38)
  homogentisate + O2 = 4-maleylacetoacetate + H(+) [RHEA:15449]

Not placed at a step:
Other members. Genes: fahA (FYJ91_03650, A0A5D9CGF0)
